A KEGG organism pathway
Organism: Apodemus sylvaticus (European woodmouse) (Eukaryotes > Animals > Mammals > Rodents)
Genes are placed on KEGG's reference pathway by orthology. The organism may not use every step.

Genes
  Dhfr (127666557): dihydrofolate reductase [K00287; EC 1.5.1.3]
  Mthfd1 (127687222): (RefSeq) C-1-tetrahydrofolate synthase, cytoplasmic [K00288; EC 1.5.1.5, 3.5.4.9, 6.3.4.3]
  Bhmt (127666925): betaine-homocysteine S-methyltransferase [K00544; EC 2.1.1.5]
  Bhmt2 (127666849): homocysteine S-methyltransferase [K00547; EC 2.1.1.10]
  Mtr (127664340): 5-methyltetrahydrofolate--homocysteine methyltransferase [K00548; EC 2.1.1.13]
  Tyms (127693035): thymidylate synthase [K00560; EC 2.1.1.45]
  Shmt2 (127670928): glycine hydroxymethyltransferase [K00600; EC 2.1.2.1]
  Shmt1 (127695181): glycine hydroxymethyltransferase [K00600; EC 2.1.2.1]
  Fpgs (127685244): folylpolyglutamate synthase [K01930; EC 6.3.2.17]
  Mthfs (127688735): 5-formyltetrahydrofolate cyclo-ligase [K01934; EC 6.3.3.2]
  Slco1b3 (127677740): solute carrier organic anion transporter family, member 1B [K05043]
  Abcc1 (127693460): ATP-binding cassette, subfamily C (CFTR/MRP), member 1 [K05665; EC 7.6.2.3]
  Abcc2 (127687108): ATP-binding cassette, subfamily C (CFTR/MRP), member 2 [K05666]
  Abcc3 (127693779): ATP-binding cassette, subfamily C (CFTR/MRP), member 3 [K05667]
  Abcc5 (127666373): ATP-binding cassette, subfamily C (CFTR/MRP), member 5 [K05668]
  Abcc4 (127691051): ATP-binding cassette, subfamily C (CFTR/MRP), member 4 [K05673]
  127678681: broad substrate specificity ATP-binding cassette transporter ABCG2 [K05681]
  Slc22a6 (127678331): MFS transporter, OCT family, solute carrier family 22 (organic anion transporter), member 6 [K08203]
  Slc22a8 (127678358): MFS transporter, OCT family, solute carrier family 22 (organic anion transporter), member 8 [K08205]
  Folr2 (127664623): (RefSeq) folate receptor beta isoform X1 [K13649]
  127681278: folate receptor alpha [K13649]
  Slco2b1 (127665281): solute carrier organic anion transporter family, member 2B [K14352]
  127681529: glutamate carboxypeptidase II (folate hydrolase 1) [K14592; EC 3.4.17.21]
  Slc19a1 (127669785): solute carrier family 19 (folate transporter), member 1 [K14609]
  Slc46a1 (127694223): MFS transporter, PCFT/HCP family, solute carrier family 46 (folate transporter), member 1 [K14613]
  Mthfr (127681655): methylenetetrahydrofolate reductase (NADPH) [K25004; EC 1.5.1.53]

The pathway described above: Folate transport and metabolism - Apodemus sylvaticus (European woodmouse)
KEGG pathway asyl04981
Class: Organismal Systems > Digestive system
